Tetrahydrofolate biosynthesis in Rugamonas fusca

Class: Cofactor biosynthesis. Proteins placed by automatic annotation (unreviewed entries).

Sub-pathway: 7,8-dihydrofolate from 2-amino-4-hydroxy-6-hydroxymethyl-7,8-dihydropteridine diphosphate and 4-aminobenzoate
Step 1 of 2: dihydropteroate synthase (EC 2.5.1.15). Genes: folP (H3H36_07045, A0A7W2I664)
  (7,8-dihydropterin-6-yl)methyl diphosphate + 4-aminobenzoate = 7,8-dihydropteroate + diphosphate [RHEA:19949]
Step 2 of 2: tetrahydrofolate synthase (EC 6.3.2.17); dihydrofolate synthase (EC 6.3.2.12). Genes: folC (H3H36_21260, A0A7W2EL41)
  (6S)-5,6,7,8-tetrahydrofolyl-(gamma-L-Glu)(n) + L-glutamate + ATP = (6S)-5,6,7,8-tetrahydrofolyl-(gamma-L-Glu)(n+1) + ADP + phosphate + H(+) [RHEA:10580]
  7,8-dihydropteroate + L-glutamate + ATP = 7,8-dihydrofolate + ADP + phosphate + H(+) [RHEA:23584]
  (6R)-5,10-methylenetetrahydrofolyl-(gamma-L-Glu)(n) + L-glutamate + ATP = (6R)-5,10-methylenetetrahydrofolyl-(gamma-L-Glu)(n+1) + ADP + phosphate + H(+) [RHEA:51912]
  10-formyltetrahydrofolyl-(gamma-L-Glu)(n) + L-glutamate + ATP = 10-formyltetrahydrofolyl-(gamma-L-Glu)(n+1) + ADP + phosphate + H(+) [RHEA:51904]

Sub-pathway: 5,6,7,8-tetrahydrofolate from 7,8-dihydrofolate
Step 1 of 1: dihydrofolate reductase (EC 1.5.1.3). Genes: H3H36_00760 (A0A7W2EDF5)
  (6S)-5,6,7,8-tetrahydrofolate + NADP(+) = 7,8-dihydrofolate + NADPH + H(+) [RHEA:15009]

Not placed at a step:
Other members. Genes: folK (H3H36_16020, A0A7W2EJ48)
